Pathway: Histidine metabolism - Scleropages formosus (Asian bonytongue)
KEGG pathway sfm00340
Organism: Scleropages formosus (Asian bonytongue) (Eukaryotes > Animals > Fishes > other Teleostei)
The steps and any description are KEGG's general ones. This genome's genes are matched to them by orthology.
Class: Metabolism > Amino acid metabolism

[Histidine degradation, histidine => N-formiminoglutamate => glutamate (module M00045, complete in this genome)]
(1) L-Histidine => Urocanate. L-Histidine <=> Urocanate + Ammonia (R01168, EC 4.3.1.3). Catalysed by histidine ammonia-lyase: hal (108926657).
(2) Urocanate => 4-Imidazolone-5-propanoate. 4-Imidazolone-5-propanoate <=> Urocanate + H2O (R02914, EC 4.2.1.49). Catalysed by urocanate hydratase: uroc1 (108936947).
(3) 4-Imidazolone-5-propanoate => N-Formimino-L-glutamate. 4-Imidazolone-5-propanoate + H2O <=> N-Formimino-L-glutamate (R02288, EC 3.5.2.7). Catalysed by imidazolonepropionase: amdhd1 (108926658).
(4) N-Formimino-L-glutamate => N-Formyl-L-glutamate. Reaction R02286. No gene is listed for this step.
(5) N-Formyl-L-glutamate => L-Glutamate. Reaction R00525. No gene is listed for this step.
Alternative to steps 4-5: N-Formimino-L-glutamate <=> L-Glutamate. 5-Formiminotetrahydrofolate + L-Glutamate <=> Tetrahydrofolate + N-Formimino-L-glutamate (R02287, EC 2.1.2.5). Catalysed by glutamate formiminotransferase / formiminotetrahydrofolate cyclodeaminase: ftcd (108924266).

[Further reactions]
N(pi)-Methyl-L-histidine => beta-Alanyl-N(pi)-methyl-L-histidine. ATP + N(pi)-Methyl-L-histidine + beta-Alanine <=> ADP + Orthophosphate + beta-Alanyl-N(pi)-methyl-L-histidine (R03286, EC 6.3.2.11). Catalysed by carnosine synthase: carns1 (108935907).
beta-Alanyl-N(pi)-methyl-L-histidine => N(pi)-Methyl-L-histidine. beta-Alanyl-N(pi)-methyl-L-histidine + H2O <=> beta-Alanine + N(pi)-Methyl-L-histidine (R03288, EC 3.4.13.20). Catalysed by beta-Ala-His dipeptidase: 108940582.
Imidazole-4-acetaldehyde => Imidazole-4-acetate. Imidazole-4-acetaldehyde + NAD+ + H2O <=> Imidazole-4-acetate + NADH + H+ (R04065, EC 1.2.1.3). Catalysed by aldehyde dehydrogenase (NAD+): 108921257, 108932472, aldh2 (108934828), aldh16a1 (108941627); aldehyde dehydrogenase family 9 member A1: 108935320, 108935571; aldehyde dehydrogenase family 7 member A1: aldh7a1 (108929860).
N-Formyl-L-aspartate => L-Aspartate. N-Formyl-L-aspartate + H2O <=> Formate + L-Aspartate (R00526, EC 3.5.1.15). Catalysed by aspartoacylase: aspa (108936033).
L-Histidine => Carnosine. ATP + L-Histidine + beta-Alanine <=> ADP + Orthophosphate + Carnosine (R01164, EC 6.3.2.11). Catalysed by carnosine synthase: carns1.
Carnosine => L-Histidine. Carnosine + H2O <=> beta-Alanine + L-Histidine (R01166, EC 3.4.13.18, 3.4.13.20). Catalysed by beta-Ala-His dipeptidase: 108940582; cytosolic nonspecific dipeptidase: cndp2 (108933337), 108940590.
L-Histidine => Histamine. L-Histidine <=> Histamine + CO2 (R01167, EC 4.1.1.22). Catalysed by histidine decarboxylase: hdc (108940862).
Histamine => Imidazole-4-acetaldehyde. Histamine + Oxygen + H2O <=> Imidazole-4-acetaldehyde + Ammonia + Hydrogen peroxide (R02150, EC 1.4.3.22). Catalysed by diamine oxidase: aoc1 (108935426).
Histamine => N-Methylhistamine. S-Adenosyl-L-methionine + Histamine <=> S-Adenosyl-L-homocysteine + N-Methylhistamine (R02155, EC 2.1.1.8). Catalysed by histamine N-methyltransferase: 108937993.
N-Methylhistamine => Methylimidazole acetaldehyde. N-Methylhistamine + H2O + Oxygen <=> Methylimidazole acetaldehyde + Ammonia + Hydrogen peroxide (R04674, EC 1.4.3.22, 1.4.3.4). Catalysed by monoamine oxidase: 108923575, 108925327, maoa (108933204); diamine oxidase: aoc1.
Methylimidazole acetaldehyde => Methylimidazoleacetic acid. Methylimidazole acetaldehyde + NAD+ + H2O <=> Methylimidazoleacetic acid + NADH + H+ (R04996, EC 1.2.1.5). Catalysed by aldehyde dehydrogenase (NAD(P)+): aldh3b1 (108925968), aldh3b4 (108932607).
Carnosine => beta-Alanyl-N(pi)-methyl-L-histidine. S-Adenosyl-L-methionine + Carnosine <=> S-Adenosyl-L-homocysteine + beta-Alanyl-N(pi)-methyl-L-histidine (R02144, EC 2.1.1.22). Catalysed by carnosine N-methyltransferase: carnmt1 (108938979).

[Modules complete in this genome]
Histidine degradation, histidine => N-formiminoglutamate => glutamate (M00045)
